# placental site trophoblastic tumor

Organism: Mus musculus
Source: Rat Genome Database disease ontology annotations
Evidence codes: ISO sequence orthology

A choriocarcinoma that is characterized by low beta-hCG levels and arises from neoplastic transformation of intermediate trophoblastic cells.

Genes annotated directly (1):
- Gpc3 (glypican 3): ISO PMID:20868507

Identifier: DOID:3596
Synonyms: placental-site gestational trophoblastic neoplasm; placental-site trophoblastic tumors; placental site trophoblastic tumour; placental trophoblastic tumor; placental trophoblastic tumors
Parent terms: is a choriocarcinoma
